Methylglyoxal degradation in Xylella fastidiosa 9a5c

Class: Secondary metabolite metabolism. Proteins placed by automatic annotation (unreviewed entries).

Sub-pathway: (R)-lactate from methylglyoxal
Step 1 of 2: lactoylglutathione lyase (EC 4.4.1.5). Genes: XF_1399 (Q9PDI0)
  (R)-S-lactoylglutathione = methylglyoxal + glutathione [RHEA:19069]
